Protein lipoylation via endogenous pathway in Cellulomonas flavigena DSM 20109

Class: Protein modification. Proteins placed by automatic annotation (unreviewed entries).

Sub-pathway: protein N(6)-(lipoyl)lysine from octanoyl-[acyl-carrier-protein]
Step 1 of 2: lipoyl(octanoyl) transferase (EC 2.3.1.181). Genes: lipB (Cfla_2107, D5UFX9)
  octanoyl-[ACP] + L-lysyl-[protein] = N(6)-octanoyl-L-lysyl-[protein] + holo-[ACP] + H(+) [RHEA:17665]
Step 2 of 2: lipoyl synthase (EC 2.8.1.8). Genes: lipA (Cfla_2109, D5UFY1)
  [[Fe-S] cluster scaffold protein carrying a second [4Fe-4S](2+) cluster] + N(6)-octanoyl-L-lysyl-[protein] + 2 oxidized [2Fe-2S]-[ferredoxin] + 2 S-adenosyl-L-methionine + 4 H(+) = [[Fe-S] cluster scaffold protein] + N(6)-[(R)-dihydrolipoyl]-L-lysyl-[protein] + 4 Fe(3+) + 2 hydrogen sulfide + 2 5'-deoxyadenosine + 2 L-methionine + 2 reduced [2Fe-2S]-[ferredoxin] [RHEA:16585]
